MapMan bin: Photosynthesis > photophosphorylation > photosystem II > PS-II complex > component PsbTn
Species: Oryza sativa Kitaake
Database: MapMan bin assignment (PLAZA 5.0)
Identifier: 1.1.1.2.10
Parent bin: Photosynthesis > photophosphorylation > photosystem II > PS-II complex

Genes assigned to this bin (1):
- OsKitaake02g222100
